Ubiquinone and other terpenoid-quinone biosynthesis - Temperatibacter marinus
KEGG pathway tmk00130
Organism: Temperatibacter marinus (Prokaryotes > Bacteria > Alphaproteobacteria > Temperatibacter)
Projected from a reference pathway through KEGG orthologs, so not all of it need apply to this organism.
Class: Metabolism > Metabolism of cofactors and vitamins

Ubiquinone biosynthesis, prokaryotes, chorismate (+ polyprenyl-PP) => ubiquinol (module M00117, partly present):
1. Chorismate <=> 4-Hydroxybenzoate. Reaction R01302. No gene is listed for this step.
2. 4-Hydroxybenzoate + all-trans-Polyprenyl diphosphate => 4-Hydroxy-3-polyprenylbenzoate. all-trans-Polyprenyl diphosphate + 4-Hydroxybenzoate <=> 4-Hydroxy-3-polyprenylbenzoate + Diphosphate (R05000, EC 2.5.1.39). Catalysed by 4-hydroxybenzoate polyprenyltransferase: ubiA (QGN29_01950).
3. 4-Hydroxy-3-polyprenylbenzoate => 2-Polyprenylphenol. 2-Polyprenylphenol + CO2 <=> 4-Hydroxy-3-polyprenylbenzoate (R04985, EC 4.1.1.98). Catalysed by 4-hydroxy-3-polyprenylbenzoate decarboxylase: QGN29_09460; flavin prenyltransferase: QGN29_00050.
4. 2-Polyprenylphenol => 2-Polyprenyl-6-hydroxyphenol. Reaction R08768. No gene is listed for this step.
5. 2-Polyprenyl-6-hydroxyphenol => 2-Polyprenyl-6-methoxyphenol. 2-Polyprenyl-6-hydroxyphenol + S-Adenosyl-L-methionine <=> 2-Polyprenyl-6-methoxyphenol + S-Adenosyl-L-homocysteine (R08769, EC 2.1.1.222). Catalysed by 2-polyprenyl-6-hydroxyphenyl methylase / 3-demethylubiquinone-9 3-methyltransferase: ubiG (QGN29_07330).
6. 2-Polyprenyl-6-methoxyphenol => 2-Methoxy-6-all-trans-polyprenyl-1,4-benzoquinol. 2-Polyprenyl-6-methoxyphenol + Oxygen <=> 2-Methoxy-6-all-trans-polyprenyl-1,4-benzoquinol + H2O (R12658, EC 1.14.13.-). Catalysed by 2-octaprenyl-6-methoxyphenol hydroxylase: QGN29_04470.
7. 2-Methoxy-6-all-trans-polyprenyl-1,4-benzoquinol => 5-Methoxy-2-methyl-3-(all-trans-polyprenyl)benzene-1,4-diol. S-Adenosyl-L-methionine + 2-Methoxy-6-all-trans-polyprenyl-1,4-benzoquinol <=> S-Adenosyl-L-homocysteine + 5-Methoxy-2-methyl-3-(all-trans-polyprenyl)benzene-1,4-diol (R09737, EC 2.1.1.201). Catalysed by demethylmenaquinone methyltransferase / 2-methoxy-6-polyprenyl-1,4-benzoquinol methylase: ubiE (QGN29_05345).
8. 5-Methoxy-2-methyl-3-(all-trans-polyprenyl)benzene-1,4-diol => 3-Demethylubiquinol. 5-Methoxy-2-methyl-3-(all-trans-polyprenyl)benzene-1,4-diol + Reduced acceptor + Oxygen <=> 3-Demethylubiquinol + Acceptor + H2O (R12067, EC 1.14.99.60). Catalysed by 3-demethoxyubiquinol 3-hydroxylase: QGN29_05110.
9. 3-Demethylubiquinol => Ubiquinol. S-Adenosyl-L-methionine + 3-Demethylubiquinol <=> S-Adenosyl-L-homocysteine + Ubiquinol (R12657, EC 2.1.1.64). Catalysed by 2-polyprenyl-6-hydroxyphenyl methylase / 3-demethylubiquinone-9 3-methyltransferase: ubiG.

Further reactions:
- Demethylmenaquinol => Menaquinol. Demethylmenaquinol + S-Adenosyl-L-methionine <=> Menaquinol + S-Adenosyl-L-homocysteine (R09736, EC 2.1.1.163). Catalysed by demethylmenaquinone methyltransferase / 2-methoxy-6-polyprenyl-1,4-benzoquinol methylase: ubiE.
- Links 2-Polyprenyl-3-methyl-6-methoxy-1,4-benzoquinone and 2-Polyprenyl-3-methyl-5-hydroxy-6-methoxy-1,4-benzoquinone. 2-Polyprenyl-3-methyl-6-methoxy-1,4-benzoquinone + Reduced acceptor + Oxygen <=> 2-Polyprenyl-3-methyl-5-hydroxy-6-methoxy-1,4-benzoquinone + Acceptor + H2O (R08775, EC 1.14.13.-). Catalysed by 3-demethoxyubiquinol 3-hydroxylase: QGN29_05110.
- 3-(4-Hydroxyphenyl)pyruvate => Homogentisate. 3-(4-Hydroxyphenyl)pyruvate + Oxygen <=> Homogentisate + CO2 (R02521, EC 1.13.11.27). Catalysed by 4-hydroxyphenylpyruvate dioxygenase: hppD (QGN29_10815).
- 2-Polyprenyl-6-methoxyphenol + Oxygen <=> 2-Polyprenyl-6-methoxy-1,4-benzoquinone + H2O (R08773, EC 1.14.13.-). Catalysed by 2-octaprenyl-6-methoxyphenol hydroxylase: QGN29_04470.
- 2-Polyprenyl-6-methoxy-1,4-benzoquinone + S-Adenosyl-L-methionine <=> 2-Polyprenyl-3-methyl-6-methoxy-1,4-benzoquinone + S-Adenosyl-L-homocysteine (R08774). Catalysed by demethylmenaquinone methyltransferase / 2-methoxy-6-polyprenyl-1,4-benzoquinol methylase: ubiE.
